Tetrahydrofolate interconversion in Sphingomonas panacis

Class: One-carbon metabolism. Proteins placed by automatic annotation (unreviewed entries).

Member: glycine hydroxymethyltransferase (EC 2.1.2.1); D-alanine 2-hydroxymethyltransferase (EC 2.1.2.7). Genes: glyA (AWL63_01315, A0A1B3Z5X8)
  (6R)-5,10-methylene-5,6,7,8-tetrahydrofolate + glycine + H2O = (6S)-5,6,7,8-tetrahydrofolate + L-serine [RHEA:15481]
  (6R)-5,10-methylene-5,6,7,8-tetrahydrofolate + D-alanine + H2O = 2-methylserine + (6S)-5,6,7,8-tetrahydrofolate [RHEA:10064]
Member: methylenetetrahydrofolate reductase (NADH) (EC 1.5.1.54); methylenetetrahydrofolate reductase [NAD(P)H] (EC 1.5.1.20). Genes: AWL63_05365 (A0A1B3Z7S5)
  (6S)-5-methyl-5,6,7,8-tetrahydrofolate + NAD(+) = (6R)-5,10-methylene-5,6,7,8-tetrahydrofolate + NADH + H(+) [RHEA:19821]
Member: methylenetetrahydrofolate dehydrogenase (NADP(+)) (EC 1.5.1.5); methenyltetrahydrofolate cyclohydrolase (EC 3.5.4.9). Genes: folD (AWL63_01435, A0A1B3Z5X9)
  (6R)-5,10-methylene-5,6,7,8-tetrahydrofolate + NADP(+) = (6R)-5,10-methenyltetrahydrofolate + NADPH [RHEA:22812]
  (6R)-5,10-methenyltetrahydrofolate + H2O = (6R)-10-formyltetrahydrofolate + H(+) [RHEA:23700]
Member: methenyltetrahydrofolate cyclohydrolase (EC 3.5.4.9); methylenetetrahydrofolate dehydrogenase (NADP(+)) (EC 1.5.1.5). Genes: folD (AWL63_10490, A0A1B3ZA83)
  (6R)-5,10-methenyltetrahydrofolate + H2O = (6R)-10-formyltetrahydrofolate + H(+) [RHEA:23700]
  (6R)-5,10-methylene-5,6,7,8-tetrahydrofolate + NADP(+) = (6R)-5,10-methenyltetrahydrofolate + NADPH [RHEA:22812]
Other members. Genes: AWL63_01555 (A0A1B3Z607)
